Phosphatidylethanolamine biosynthesis in Kutzneria viridogrisea DSM 43870

Class: Phospholipid metabolism. Proteins placed by automatic annotation (unreviewed entries).

Sub-pathway: phosphatidylethanolamine from CDP-diacylglycerol
Step 2 of 2: phosphatidylserine decarboxylase (EC 4.1.1.65). Genes: psd (KALB_517, W5VYC4)
  a 1,2-diacyl-sn-glycero-3-phospho-L-serine + H(+) = a 1,2-diacyl-sn-glycero-3-phosphoethanolamine + CO2 [RHEA:20828]
